Murein Biosynthesis in Thermocrinis albus DSM 14484
Subsystem of EMBL GEMs Thermocrinis albus DSM 14484, a genome-scale metabolic model of Thermocrinis albus DSM 14484. It holds 5 reactions and 3 genes.
The model file names no subsystems; reactions are grouped by the subsystem or pathway that their identifiers have in BiGG, VMH, KEGG or MetaCyc, so a group may be only a fragment of its pathway.

1. Murein D,D-carboxypeptidase (murein5p4p) (periplasm) (MDDCP4pp), EC 3.4.16.4
   H2O + Two linked disacharide pentapeptide and tetrapeptide murein units (uncrosslinked, middle of chain) → D-Alanine + Two linked disacharide tetrapeptide murein units (uncrosslinked, middle of chain)  (periplasm)

2. Murein polymerizing transglycosylase (MPTG)
   2 Undecaprenyl-diphospho-N-acetylmuramoyl-(N-acetylglucosamine)-L-ala-D-glu-meso-2,6-diaminopimeloyl-D-ala-D-ala [cytosol] → 2 H+ [cytosol] + 2 Undecaprenyl diphosphate [cytosol] + Two linked disacharide pentapeptide murein units (uncrosslinked, middle of chain) [periplasm]
   Genes: WP_012991888.1 or WP_012992265.1

3. Murein crosslinking transpeptidase 1A:(A2pm->D-ala) (periplasm) (MCTP1App)
   Two linked disacharide pentapeptide murein units (uncrosslinked, middle of chain) → D-Alanine + Two disacharide linked murein units, pentapeptide crosslinked tetrapeptide (A2pm->D-ala) (middle of chain)  (periplasm)
   Genes: WP_012992408.1

4. Murein crosslinking transpeptidase 1B:(A2pm->A2pm) (periplasm) (MCTP1Bpp)
   Two linked disacharide pentapeptide murein units (uncrosslinked, middle of chain) → D-Alanyl-D-alanine + Two disacharide linked murein units, pentapeptide corsslinked tripeptide (A2pm->A2pm) (middle of chain)  (periplasm)
   Genes: WP_012992408.1

5. Murein L,D-carboxypeptidase (murein5px3p) (periplasm) (MLDCP3App), EC 3.4.17.13
   H2O + Two disacharide linked murein units, pentapeptide corsslinked tripeptide (A2pm->A2pm) (middle of chain) → D-Alanyl-D-alanine + Two disacharide linked murein units, tripeptide crosslinked tripeptide (A2pm->A2pm) (middle of chain)  (periplasm)